Organism: Rattus norvegicus (translated from human by orthology)

Regulation collected from pathway and interaction resources:
- Prkg1 activates [this gene product] [BEL-Large-Corpus, HPRD, NetworKIN, PhosphoPoint, PhosphoSite, Wang, iPTMnet, phosphoELM; PMID 2168396, 17570479, 15212693, 11723116]
- A6JKT8 inhibits [this gene product] [SIGNOR; PMID 30896450]
- Prkaca activates [this gene product] [CA1, Cui2007, HPRD, PhosphoSite, Wang, iPTMnet, phosphoELM; PMID 15082510]
- Prkg2 (cGMP-dependent protein kinase 2) activates [this gene product] [CA1, Cui2007, Wang; PMID 15082510]
- Signalling regulators without a cited paper, each acts on [this gene product]: Prkx [HPRD, PhosphoSite, phosphoELM]
- A0A0G2JSI8 regulates transcription of [this gene product] [HTRIdb; PMID 20610535]
- A6IIG2 represses transcription of [this gene product] [TRRUST, DoRothEA confidence D; PMID 21215707]

Target: Pde5a
Identifier: A0A8I6GLL2